D-Glutamine and D-glutamate metabolism in Cyanidioschyzon merolae strain 10D
Subsystem of Path2Models BMID000000141432, a genome-scale metabolic model of Cyanidioschyzon merolae strain 10D. It holds 3 reactions and 3 genes.
The model assigns no subsystems; reactions are grouped by the KEGG pathway of their KEGG reaction, so a group may be only a fragment of its pathway. Arrows are two-way because the pipeline did not curate directions.

- H2O + L-glutamine zwitterion ⇌ NH4(+) + L-glutamate in the intracellular. L-Glutamine amidohydrolase (EC 1.4.1.13, 1.4.7.1, 3.5.1.2, 3.5.1.38, 4.3.3.6, 6.3.5.4, 6.3.5.5), encoded by CYME_CMI233C [CMI233C].
- H2O + NAD(+) + L-glutamate ⇌ H(+) + NADH(2-) + NH4(+) + 2-oxoglutarate in the intracellular. L-glutamate:NAD+ oxidoreductase (deaminating) (EC 1.4.1.2, 1.4.1.3, 1.4.1.4), encoded by CYME_CML049C [CML049C] or CYME_CMM119C [CMM119C].
- H2O + NADP(+) + L-glutamate ⇌ H(+) + NH4(+) + 2-oxoglutarate + NADPH in the intracellular. L-Glutamate:NADP+ oxidoreductase (deaminating) (EC 1.4.1.13, 1.4.1.2, 1.4.1.3, 1.4.1.4), encoded by CYME_CML049C [CML049C] or CYME_CMM119C [CMM119C].

Genes: CYME_CML049C, CYME_CMM119C, CYME_CMI233C